One subsystem of AGORA2 Acidaminococcus massiliensis Marseille P2828, a genome-scale metabolic model of Acidaminococcus massiliensis Marseille P2828, version 2.01: 30 reactions and 17 genes.

1. 3-deoxy-D-manno-octulosonic-acid 8-phosphate synthease, reversible, EC 2.5.1.55
   D-Arabinose 5-phosphate + H2O + Phosphoenolpyruvate ⇌ 3-Deoxy-D-manno-octulosonate 8-phosphate + phosphate  (cytosol)
   Genes: kdsA [BQ2657_RS05505]

2. 3-deoxy-manno-octulosonate-8-phosphatase, EC 3.1.3.45
   H2O + 3-Deoxy-D-manno-octulosonate 8-phosphate → 3-Deoxy-D-manno-2-octulosonate + phosphate  (cytosol)
   Genes: BQ2657_RS05515

3. 3-deoxy-manno-octulosonate cytidylyltransferase, EC 2.7.7.38
   CTP + 3-Deoxy-D-manno-2-octulosonate → CMP-3-deoxy-D-manno-octulosonate + Diphosphate  (cytosol)
   Genes: kdsB [BQ2657_RS05500]

4. 3-deoxy-D-manno-octulosonic acid transferase, EC 2.4.99.13
   CMP-3-deoxy-D-manno-octulosonate + KDO-lipid IV(A) ⇌ CMP + H+ + KDO(2)-lipid IV(A)  (cytosol)
   Genes: lpxK [BQ2657_RS05495]

5. Endotoxin Synthesis (lauroyl transferase), EC 2.3.1.-
   Dodecanoyl-ACP (n-C12:0ACP) + KDO(2)-lipid IV(A) → acyl carrier protein + KDO(2)-lipid IV(A) with laurate  (cytosol)
   Genes: BQ2657_RS05465 or BQ2657_RS05520

6. Endotoxin Synthesis (myristoyl transferase), EC 2.3.1.-
   KDO(2)-lipid IV(A) with laurate + Myristoyl-ACP (n-C14:0ACP) → acyl carrier protein + KDO(2)-lipid (A)  (cytosol)

7. heptosyltransferase I (LPS core synthesis), EC 2.4.1.-
   ADP-L-glycero-D-manno-heptose + KDO(2)-lipid (A) → ADP + H+ + heptosyl-kdo2-lipidA  (cytosol)
   Genes: waaF [BQ2657_RS05655]

8. heptosyltransferase II (LPS core synthesis), EC 2.4.1.-
   ADP-L-glycero-D-manno-heptose + heptosyl-kdo2-lipidA → ADP + H+ + heptosyl-heptosyl-kdo2-lipidA  (cytosol)
   Genes: BQ2657_RS00395 or BQ2657_RS05660

9. LPS heptose kinase I (LPS core synthesis), EC 2.7.1.166
   ATP + heptosyl-heptosyl-kdo2-lipidA → ADP + H+ + phospho-heptosyl-heptosyl-kdo2-lipidA  (cytosol)

10. heptosyltransferase III (LPS core synthesis), EC 2.4.1.-
   ADP-L-glycero-D-manno-heptose + phospho-heptosyl-heptosyl-kdo2-lipidA → ADP + H+ + heptosyl-phospho-heptosyl-heptosyl-kdo2-lipidA  (cytosol)

11. LPS heptose kinase II (LPS core synthesis), EC 2.7.1.167
   ATP + heptosyl-phospho-heptosyl-heptosyl-kdo2-lipidA → ADP + H+ + phospho-heptosyl-phospho-heptosyl-heptosyl-kdo2-lipidA  (cytosol)

12. 3-deoxy-D-manno-octulosonic acid transferase III (LPS core biosynthesis), EC 2.4.99.12
   CMP-3-deoxy-D-manno-octulosonate + phospho-heptosyl-phospho-heptosyl-heptosyl-kdo2-lipidA → CMP + H+ + kdo-phospho-heptosyl-phospho-heptosyl-heptosyl-kdo2-lipidA  (cytosol)

13. rhamnosyltransferase I (LPS core biosynthesis), EC 2.4.1.-
   dTDP-L-rhamnose + kdo-phospho-heptosyl-phospho-heptosyl-heptosyl-kdo2-lipidA → dTDP + H+ + inner core oligosaccharide lipid A (E coli)  (cytosol)

14. glucosyltransferase I (LPS core synthesis), EC 2.4.1.-
   inner core oligosaccharide lipid A (E coli) + UDPglucose → glucosyl-inner core oligosaccharide lipid A + H+ + UDP  (cytosol)

15. galactosyltransferase I (LPS core synthesis), EC 2.4.1.-
   glucosyl-inner core oligosaccharide lipid A + UDPglucose → galactosyl-glucosyl-inner core oligosaccharide lipid A + H+ + UDP  (cytosol)

16. glucosyltransferase II (LPS core synthesis), EC 2.4.1.-
   galactosyl-glucosyl-inner core oligosaccharide lipid A + UDPglucose → glucosyl-galactosyl-glucosyl-inner core oligosaccharide lipid A + H+ + UDP  (cytosol)

17. glucosyltransferase III (LPS core synthesis), EC 2.4.1.-
   glucosyl-galactosyl-glucosyl-inner core oligosaccharide lipid A + UDPglucose → glucosyl-glucosyl-galactosyl-glucosyl-inner core oligosaccharide lipid A + H+ + UDP  (cytosol)
   Genes: BQ2657_RS00390

18. heptosyltransferase IV (LPS core synthesis), EC 2.4.1.56
   ADP-L-glycero-D-manno-heptose + glucosyl-glucosyl-galactosyl-glucosyl-inner core oligosaccharide lipid A → ADP + core oligosaccharide lipid A + H+  (cytosol)

19. 3-deoxy-D-manno-octulosonic acid transferase, EC 2.4.99.12
   CMP-3-deoxy-D-manno-octulosonate + 2,3,23-Tetrakis(beta-hydroxymyristoyl)-D-glucosaminyl-1,6-beta-D-glucosamine 1,4-bisphosphate → CMP + H+ + KDO-lipid IV(A)  (cytosol)
   Genes: lpxK [BQ2657_RS05495]

20. sedoheptulose 7-phosphate isomerase (reversible), EC 5.3.1.-
   Sedoheptulose 7-phosphate ⇌ D-Glycero-D-manno-heptose 7-phosphate  (cytosol)
   Genes: gmhA [BQ2657_RS05635] or gmhA [BQ2657_RS09725]

21. D-glycero-D-manno-heptose 7-phosphate kinase, EC 2.7.1.167, 2.7.7.70
   ATP + D-Glycero-D-manno-heptose 7-phosphate → ADP + D-Glycero-D-manno-heptose 1,7-bisphosphate + H+  (cytosol)
   Genes: rfaE1 [BQ2657_RS05640] or rfaE1 [BQ2657_RS05640]

22. D-glycero-D-manno-heptose 1,7-bisphosphate phosphatase, EC 3.1.3.82, 3.1.3.83
   D-Glycero-D-manno-heptose 1,7-bisphosphate + H2O → D-Glycero-D-manno-heptose 1-phosphate + phosphate  (cytosol)
   Genes: BQ2657_RS05650

23. D-glycero-D-manno-hepose 1-phosphate adenyltransferase, EC 2.7.1.167, 2.7.7.70
   ATP + D-Glycero-D-manno-heptose 1-phosphate + H+ → ADP-D-glycero-D-manno-heptose + Diphosphate  (cytosol)
   Genes: rfaE1 [BQ2657_RS05640] or rfaE1 [BQ2657_RS05640]

24. ADP-D-glycero-D-manno-heptose epimerase, EC 5.1.3.20
   ADP-D-glycero-D-manno-heptose → ADP-L-glycero-D-manno-heptose  (cytosol)
   Genes: rfaD [BQ2657_RS05645]

25. dTDP-4-dehydrorhamnose reductase, reversible, EC 1.1.1.133
   dTDP-4-dehydro-6-deoxy-L-mannose(2-) + H+ + NADPH ⇌ dTDP-L-rhamnose + NADP+  (cytosol)

26. UDP-3-O-acetylglucosamine deacetylase, EC 3.5.1.108
   H2O + UDP-3-O-(3-hydroxytetradecanoyl)-N-acetylglucosamine → Acetate + UDP-3-O-(3-hydroxytetradecanoyl)-D-glucosamine  (cytosol)

27. UDP-3-O-(3-hydroxymyristoyl)glucosamine acyltransferase, EC 2.3.1.191
   (R)-3-Hydroxytetradecanoyl-[acyl-carrier protein] + UDP-3-O-(3-hydroxytetradecanoyl)-D-glucosamine → acyl carrier protein + H+ + UDP-2,3-bis(3-hydroxytetradecanoyl)glucosamine  (cytosol)
   Genes: lpxD [BQ2657_RS05455]

28. Lipid A disaccaride synthase, EC 2.4.1.182
   2,3-Bis(3-hydroxytetradecanoyl)-beta-D-glucosaminyl 1-phosphate + UDP-2,3-bis(3-hydroxytetradecanoyl)glucosamine → H+ + Lipid A Disaccharide + UDP  (cytosol)
   Genes: lpxB [BQ2657_RS05485]

29. Tetraacyldisaccharide 4kinase, EC 2.7.1.130
   ATP + Lipid A Disaccharide → ADP + H+ + 2,3,23-Tetrakis(beta-hydroxymyristoyl)-D-glucosaminyl-1,6-beta-D-glucosamine 1,4-bisphosphate  (cytosol)
   Genes: lpxK [BQ2657_RS05495]

30. UDP-sugar hydrolase, EC 3.6.1.45
   H2O + UDP-2,3-bis(3-hydroxytetradecanoyl)glucosamine → 2 H+ + 2,3-Bis(3-hydroxytetradecanoyl)-beta-D-glucosaminyl 1-phosphate + UMP  (cytosol)
   Genes: BQ2657_RS05480

Subsystem: Lipopolysaccharide biosynthesis